LOC107415997 targets
Ziziphus jujuba, PlantRegMap

Product: NAC domain-containing protein 54
Method: promoter scan with the factor's binding motif, no further support

Genes with the motif in their promoter (621):
LOC107403273, LOC107403275, LOC107403326, LOC107403372, LOC107403458, LOC107403461, LOC107403462, LOC107403689, LOC107403713, LOC107403724, LOC107403761, LOC107403857, LOC107403878, LOC107403988, LOC107403994, LOC107404079, LOC107404103, LOC107404116, LOC107404129, LOC107404286, LOC107404346, LOC107404364, LOC107404386, LOC107404406, LOC107404408,
LOC107404554, LOC107404651, LOC107404692, LOC107404705, LOC107404731, LOC107404787, LOC107404814, LOC107404844, LOC107404863, LOC107404987, LOC107405027, LOC107405043, LOC107405081, LOC107405119, LOC107405172, LOC107405290, LOC107405352, LOC107405508, LOC107405515, LOC107405534, LOC107405557, LOC107405628, LOC107405688, LOC107405696, LOC107405755,
LOC107405806, LOC107405863, LOC107405891, LOC107405971, LOC107405981, LOC107405982, LOC107405983, LOC107405984, LOC107406170, LOC107406226, LOC107406331, LOC107406376, LOC107406462, LOC107406465, LOC107406485, LOC107406594, LOC107406597, LOC107406626, LOC107406627, LOC107406636, LOC107406794, LOC107406800, LOC107406830, LOC107406857, LOC107406942,
LOC107407044, LOC107407047, LOC107407067, LOC107407070, LOC107407178, LOC107407376, LOC107407455, LOC107407561, LOC107407626, LOC107407700, LOC107407702, LOC107407707, LOC107407708, LOC107407744, LOC107407828, LOC107407832, LOC107407843, LOC107407859, LOC107407873, LOC107407930, LOC107407932, LOC107408008, LOC107408037, LOC107408089, LOC107408141,
LOC107408235, LOC107408396, LOC107408408, LOC107408414, LOC107408426, LOC107408431, LOC107408669, LOC107408711, LOC107409080, LOC107409083, LOC107409317, LOC107409330, LOC107409398, LOC107409405, LOC107409432, LOC107409453, LOC107409492, LOC107409507, LOC107409517, LOC107409729, LOC107409812, LOC107409865, LOC107410007, LOC107410122, LOC107410169,
LOC107410325, LOC107410376, LOC107410521, LOC107410549, LOC107410566, LOC107410587, LOC107410680, LOC107410713, LOC107410816, LOC107410996, LOC107411022, LOC107411039, LOC107411048, LOC107411073, LOC107411120, LOC107411156, LOC107411167, LOC107411168, LOC107411174, LOC107411190, LOC107411374, LOC107411411, LOC107411528, LOC107411726, LOC107411788,
LOC107411841, LOC107411842, LOC107411843, LOC107411844, LOC107411849, LOC107411942, LOC107412019, LOC107412020, LOC107412025, LOC107412077, LOC107412091, LOC107412107, LOC107412108, LOC107412162, LOC107412223, LOC107412224, LOC107412377, LOC107412429, LOC107412472, LOC107412522, LOC107412531, LOC107412612, LOC107412626, LOC107412684, LOC107412694,
LOC107412740, LOC107412751, LOC107412766, LOC107412783, LOC107412786, LOC107412793, LOC107412875, LOC107412887, LOC107412895, LOC107412898, LOC107413103, LOC107413163, LOC107413252, LOC107413271, LOC107413330, LOC107413600, LOC107413698, LOC107413713, LOC107413890, LOC107413907, LOC107414050, LOC107414083, LOC107414084, LOC107414086, LOC107414112,
LOC107414125, LOC107414144, LOC107414158, LOC107414230, LOC107414244, LOC107414248, LOC107414320, LOC107414339, LOC107414523, LOC107414705, LOC107414728, LOC107414802, LOC107414812, LOC107414850, LOC107414898, LOC107414923, LOC107414940, LOC107415012, LOC107415124, LOC107415167, LOC107415173, LOC107415281, LOC107415338, LOC107415391, LOC107415416,
LOC107415446, LOC107415499, LOC107415501, LOC107415519, LOC107415522, LOC107415589, LOC107415623, LOC107415626, LOC107415636, LOC107415686, LOC107415703, LOC107415826, LOC107415868, LOC107415960, LOC107415978, LOC107415979, LOC107415995, LOC107416078, LOC107416108, LOC107416317, LOC107416378, LOC107416380, LOC107416385, LOC107416417, LOC107416432,
LOC107416442, LOC107416446, LOC107416571, LOC107416595, LOC107416636, LOC107416667, LOC107416689, LOC107416699, LOC107416704, LOC107416705, LOC107416726, LOC107416829, LOC107416853, LOC107416937, LOC107416977, LOC107416993, LOC107417026, LOC107417212, LOC107417315, LOC107417347, LOC107417364, LOC107417447, LOC107417493, LOC107417533, LOC107417694,
LOC107417712, LOC107417823, LOC107417986, LOC107418006, LOC107418012, LOC107418202, LOC107418395, LOC107418397, LOC107418421, LOC107418436, LOC107418466, LOC107418533, LOC107418566, LOC107418591, LOC107418626, LOC107418633, LOC107418692, LOC107418873, LOC107418923, LOC107418932, LOC107418934, LOC107418968, LOC107418990, LOC107418994, LOC107419054,
LOC107419136, LOC107419138, LOC107419168, LOC107419173, LOC107419201, LOC107419229, LOC107419237, LOC107419269, LOC107419270, LOC107419295, LOC107419308, LOC107419337, LOC107419362, LOC107419433, LOC107419442, LOC107419451, LOC107419491, LOC107419569, LOC107419740, LOC107419806, LOC107419898, LOC107420107, LOC107420442, LOC107420449, LOC107420518,
LOC107420579, LOC107420581, LOC107420582, LOC107420607, LOC107420640, LOC107420970, LOC107420980, LOC107421042, LOC107421050, LOC107421052, LOC107421090, LOC107421107, LOC107421129, LOC107421250, LOC107421251, LOC107421260, LOC107421343, LOC107421374, LOC107421596, LOC107421623, LOC107421635, LOC107421686, LOC107421698, LOC107421721, LOC107421764,
LOC107421796, LOC107421868, LOC107422032, LOC107422083, LOC107422127, LOC107422172, LOC107422210, LOC107422310, LOC107422353, LOC107422354, LOC107422393, LOC107422426, LOC107422531, LOC107422574, LOC107422636, LOC107422637, LOC107422667, LOC107422672, LOC107422765, LOC107422772, LOC107422803, LOC107422822, LOC107422832, LOC107422881, LOC107422981,
LOC107423036, LOC107423102, LOC107423147, LOC107423164, LOC107423192, LOC107423342, LOC107423376, LOC107423390, LOC107423409, LOC107423629, LOC107423665, LOC107423704, LOC107423724, LOC107424000, LOC107424090, LOC107424098, LOC107424105, LOC107424125, LOC107424149, LOC107424167, LOC107424465, LOC107424483, LOC107424529, LOC107424537, LOC107424595,
LOC107424604, LOC107424652, LOC107424667, LOC107424668, LOC107424680, LOC107424747, LOC107424883, LOC107425117, LOC107425216, LOC107425267, LOC107425366, LOC107425409, LOC107425514, LOC107425534, LOC107425535, LOC107425685, LOC107425745, LOC107425777, LOC107425781, LOC107425782, LOC107425825, LOC107425941, LOC107425984, LOC107426022, LOC107426143,
LOC107426146, LOC107426250, LOC107426297, LOC107426332, LOC107426370, LOC107426453, LOC107426518, LOC107426572, LOC107426614, LOC107426686, LOC107426688, LOC107426691, LOC107426692, LOC107426702, LOC107427029, LOC107427030, LOC107427037, LOC107427118, LOC107427258, LOC107427261, LOC107427286, LOC107427317, LOC107427329, LOC107427350, LOC107427353,
LOC107427397, LOC107427421, LOC107427545, LOC107427560, LOC107427566, LOC107427622, LOC107427630, LOC107427642, LOC107427755, LOC107427758, LOC107427792, LOC107427800, LOC107427838, LOC107427839, LOC107427892, LOC107428053, LOC107428068, LOC107428100, LOC107428138, LOC107428167, LOC107428224, LOC107428321, LOC107428374, LOC107428378, LOC107428429,
LOC107428569, LOC107428663, LOC107428719, LOC107428744, LOC107428878, LOC107429124, LOC107429168, LOC107429345, LOC107429566, LOC107429624, LOC107429645, LOC107429661, LOC107429664, LOC107429683, LOC107429729, LOC107429756, LOC107429820, LOC107429834, LOC107429858, LOC107429878, LOC107429931, LOC107430022, LOC107430053, LOC107430186, LOC107430199,
LOC107430206, LOC107430285, LOC107430364, LOC107430441, LOC107430483, LOC107430559, LOC107430562, LOC107430569, LOC107430646, LOC107430658, LOC107430684, LOC107430766, LOC107430770, LOC107430771, LOC107430778, LOC107430794, LOC107430853, LOC107430866, LOC107430896, LOC107430963, LOC107430969, LOC107431005, LOC107431117, LOC107431200, LOC107431243,
LOC107431327, LOC107431362, LOC107431382, LOC107431471, LOC107431526, LOC107431558, LOC107431560, LOC107431605, LOC107431705, LOC107431713, LOC107431799, LOC107432023, LOC107432303, LOC107432394, LOC107432541, LOC107432676, LOC107432679, LOC107432704, LOC107432733, LOC107432785, LOC107432818, LOC107432857, LOC107432970, LOC107433117, LOC107433150,
LOC107433214, LOC107433281, LOC107433298, LOC107433302, LOC107433346, LOC107433356, LOC107433362, LOC107433363, LOC107433366, LOC107433505, LOC107433515, LOC107433587, LOC107433632, LOC107433658, LOC107433729, LOC107433731, LOC107433732, LOC107433859, LOC107433877, LOC107433886, LOC107433940, LOC107433958, LOC107433982, LOC107434049, LOC107434061,
LOC107434079, LOC107434124, LOC107434136, LOC107434215, LOC107434308, LOC107434355, LOC107434495, LOC107434534, LOC107434558, LOC107434559, LOC107434572, LOC107434592, LOC107434595, LOC107434628, LOC107434661, LOC107434672, LOC107434765, LOC107434790, LOC107434865, LOC107434871, LOC107434903, LOC107435002, LOC107435041, LOC107435135, LOC107435223,
LOC107435240, LOC107435273, LOC107435401, LOC107435488, LOC107435517, LOC107435528, LOC107435565, LOC107435571, LOC107435590, LOC107435634, LOC107435662, LOC107435687, LOC107435725, LOC107435786, LOC107435811, LOC107435812, LOC107435898, LOC107435927, TRNAA-AGC, TRNAI-UAU, TRNAS-AGA
